Regulation of leaf development

Organism: Actinidia chinensis
Source: Plant Reactome R-ACH-9627657; GO: leaf development (GO:0048366)

Inferred computationally, by protein orthology, from the curated rice pathway; names of forms and residue numbers follow that pathway's proteins.

Part of: Vegetative structure development
Child pathways:
- Trans-zeatin biosynthesis

Genes (sub-pathways included) (4): CEY00_Acc02242, CEY00_Acc04002, CEY00_Acc05869, CEY00_Acc30843